One subsystem of 16bestgem Nannochloropsis gaditana, a genome-scale metabolic model of Microchloropsis gaditana: 3 reactions and 11 genes.

- ADP + a reduced thioredoxin => dADP + an oxidized thioredoxin + H2O in the cytosol. ADP reductase, encoded by (Naga_100108g10) or (Naga_100034g6) or (Naga_100133g14) or (Naga_100060g30) or (Naga_100503g1) or (Naga_100034g6 and Naga_100108g10).
- ATP + dADP => ADP + dATP in the cytosol. nucleoside diphosphate kinase, encoded by (Naga_100002g130) or (Naga_100001g189) or (Naga_100036g3) or (Naga_100034g6) or (Naga_100108g10) or (Naga_102459g1) or (Naga_100273g9) or (Naga_100034g6 and Naga_100108g10) or (Naga_100007g91).
- ADP + a reduced NrdH glutaredoxin-like protein => dADP + an oxidized NrdH glutaredoxin-like protein + H2O in the cytosol. ribonucleoside-diphosphate reductase large subunit, encoded by (Naga_100108g10) or (Naga_100133g14) or (Naga_100034g6).

Subsystem: adenosine deoxyribonucleotides de novo biosynthesis II